# MicroRNAs in cancer - Artibeus jamaicensis (Jamaican fruit-eating bat)
KEGG pathway ajm05206
Organism: Artibeus jamaicensis (Jamaican fruit-eating bat) (Eukaryotes > Animals > Mammals > Chiroptera)
Genes are placed on KEGG's reference pathway by orthology. The organism may not use every step.
Class: Human Diseases > Cancer: overview

## Genes
  WNT3A (119045688): protein Wnt-3a [K00312]
  WNT3 (119062573): proto-oncogene Wnt-3 [K00312]
  HMOX1 (119060410): heme oxygenase 1 [K00510; EC 1.14.14.18]
  DNMT1 (119037080): DNA (cytosine-5)-methyltransferase 1 isoform X1 [K00558; EC 2.1.1.37]
  PIK3CA (119043036): phosphatidylinositol 4,5-bisphosphate 3-kinase catalytic subunit alpha isoform [K00922; EC 2.7.1.153]
  PIK3CB (119044861): phosphatidylinositol 4,5-bisphosphate 3-kinase catalytic subunit beta isoform isoform X1 [K00922; EC 2.7.1.153]
  PIK3CD (119064089): phosphatidylinositol 4,5-bisphosphate 3-kinase catalytic subunit delta isoform isoform X1 [K00922; EC 2.7.1.153]
  PTEN (119057730): phosphatidylinositol 3,4,5-trisphosphate 3-phosphatase and dual-specificity protein phosphatase PTEN [K01110; EC 3.1.3.16, 3.1.3.48, 3.1.3.67]
  PLCG1 (119063199): 1-phosphatidylinositol 4,5-bisphosphate phosphodiesterase gamma-1 isoform X3 [K01116; EC 3.1.4.11]
  PLAU (119038163): urokinase-type plasminogen activator [K01348; EC 3.4.21.73]
  MMP9 (119063184): matrix metalloproteinase-9 [K01403; EC 3.4.24.35]
  GLS2 (119040311): glutaminase liver isoform, mitochondrial isoform X1 [K01425; EC 3.5.1.2]
  GLS (119062094): glutaminase kidney isoform, mitochondrial isoform X1 [K01425; EC 3.5.1.2]
  APC2 (119043997): adenomatous polyposis coli protein 2 [K02085]
  APC (119065104): adenomatous polyposis coli protein isoform X4 [K02085]
  CDK6 (119042716): cyclin-dependent kinase 6 [K02091; EC 2.7.11.22]
  BCL2 (119057575): apoptosis regulator Bcl-2 isoform X1 [K02161]
  CASP3 (119036917): caspase-3 [K02187; EC 3.4.22.56]
  FZD3 (119053028): frizzled-3 [K02329]
  MCL1 (119034639): induced myeloid leukemia cell differentiation protein Mcl-1 isoform X1 [K02539]
  119045222: induced myeloid leukemia cell differentiation protein Mcl-1 homolog [K02539]
  NFKB1 (119057921): nuclear factor NF-kappa-B p105 subunit isoform X1 [K02580]
  NOTCH1 (119036055): Notch 1 [K02599]
  PIK3R2 (119046830): phosphatidylinositol 3-kinase regulatory subunit beta [K02649]
  PIK3R3 (119052227): phosphatidylinositol 3-kinase regulatory subunit gamma isoform X1 [K02649]
  PIK3R1 (119053288): phosphatidylinositol 3-kinase regulatory subunit alpha isoform X1 [K02649]
  PRKCA (119036326): protein kinase C alpha type [K02677; EC 2.7.11.13]
  HRAS (119062206): GTPase HRas isoform X1 [K02833]
  SOS1 (119052051): son of sevenless homolog 1 isoform X1 [K03099]
  SOS2 (119056966): son of sevenless homolog 2 isoform X1 [K03099]
  PDGFA (119043762): platelet-derived growth factor subunit A isoform X2 [K04359]
  EGFR (119057339): epidermal growth factor receptor isoform X1 [K04361; EC 2.7.10.1]
  PDGFRA (119054288): platelet-derived growth factor receptor alpha isoform X1 [K04363; EC 2.7.10.1]
  GRB2 (119058521): growth factor receptor-bound protein 2 [K04364]
  RAF1 (119044815): RAF proto-oncogene serine/threonine-protein kinase [K04366; EC 2.7.11.1]
  MAP2K1 (119057101): dual specificity mitogen-activated protein kinase kinase 1 [K04368; EC 2.7.12.2]
  MAP2K2 (119063754): dual specificity mitogen-activated protein kinase kinase 2 [K04369; EC 2.7.12.2]
  MAPK3 (119040930): mitogen-activated protein kinase 3 [K04371; EC 2.7.11.24]
  MAPK1 (119059157): mitogen-activated protein kinase 1 [K04371; EC 2.7.11.24]
  MYC (119064823): myc proto-oncogene protein [K04377]
  STMN1 (119042262): stathmin 1 [K04381]
  CRKL (119038902): crk-like protein [K04438]
  CRK (119040664): adapter molecule crk isoform X1 [K04438]
  RPS6KA5 (119037984): ribosomal protein S6 kinase alpha-5 isoform X1 [K04445; EC 2.7.11.1]
  TP53 (119053542): cellular tumor antigen p53 [K04451]
  119059042: cellular tumor antigen p53-like [K04451]
  MAPK7 (119062269): mitogen-activated protein kinase 7 isoform X1 [K04464; EC 2.7.11.24]
  CREBBP (119056235): CREB-binding protein isoform X3 [K04498; EC 2.3.1.48]
  EP300 (119060587): histone acetyltransferase p300 isoform X1 [K04498; EC 2.3.1.48]
  CCND1 (119041888): G1/S-specific cyclin-D1 [K04503]
  RHOA (119036699): transforming protein RhoA [K04513]
  119047326: LOW QUALITY PROTEIN: transforming protein RhoA-like [K04513]
  119059816: transforming protein RhoA-like [K04513]
  ROCK1 (119058893): rho-associated protein kinase 1 isoform X1 [K04514; EC 2.7.11.39]
  BMPR2 (119055277): bone morphogenetic protein receptor type-2 isoform X1 [K04671; EC 2.7.11.30]
  STAT3 (119052142): signal transducer and activator of transcription 3 isoform X1 [K04692]
  SOCS1 (119053594): suppressor of cytokine signaling 1 [K04694]
  PIM1 (119050055): serine/threonine-protein kinase pim-1 [K04702; EC 2.7.11.1]
  ATM (119059255): serine-protein kinase ATM isoform X1 [K04728; EC 2.7.11.1]
  ERBB2 (119045758): receptor tyrosine-protein kinase erbB-2 isoform X2 [K05083; EC 2.7.10.1]
  ERBB3 (119048554): receptor tyrosine-protein kinase erbB-3 isoform X1 [K05084; EC 2.7.10.1]
  PDGFRB (119061365): platelet-derived growth factor receptor beta isoform X2 [K05089; EC 2.7.10.1]
  FGFR3 (119035526): fibroblast growth factor receptor 3 isoform X1 [K05094; EC 2.7.10.1]
  MET (119038260): hepatocyte growth factor receptor isoform X1 [K05099; EC 2.7.10.1]
  VEGFA (119055590): vascular endothelial growth factor A [K05448]
  EFNA1 (119039785): ephrin-A1 isoform X1 [K05462]
  EFNA2 (119044163): ephrin-A2 isoform X1 [K05462]
  EFNA5 (119044339): ephrin-A5 isoform X1 [K05462]
  EFNA3 (119061805): ephrin-A3 isoform X1 [K05462]
  EFNA4 (119061821): ephrin-A4 isoform X1 [K05462]
  ABCB1 (119037195): ATP-dependent translocase ABCB1 isoform X1 [K05658; EC 7.6.2.2]
  ABCC1 (119037061): multidrug resistance-associated protein 1 isoform X1 [K05665; EC 7.6.2.3]
  PAK4 (119040181): serine/threonine-protein kinase PAK 4 isoform X1 [K05734; EC 2.7.11.1]
  RDX (119062810): radixin isoform X1 [K05762]
  PLCG2 (119047103): 1-phosphatidylinositol 4,5-bisphosphate phosphodiesterase gamma-2 [K05859; EC 3.1.4.11]
  CDC25B (119051181): M-phase inducer phosphatase 2 isoform X1 [K05866; EC 3.1.3.48]
  CDC25C (119051049): M-phase inducer phosphatase 3 isoform X1 [K05867; EC 3.1.3.48]
  HDAC2 (119038662): histone deacetylase 2 [K06067; EC 3.5.1.98]
  HDAC1 (119052290): histone deacetylase 1 [K06067; EC 3.5.1.98]
  TNC (119044900): tenascin [K06252]
  TNN (119049520): tenascin-N [K06252]
  TNR (119049565): tenascin-R [K06252]
  TNXB (119053742): tenascin-X [K06252]
  CD44 (119036453): CD44 antigen isoform X1 [K06256]
  SHC1 (119061761): SHC-transforming protein 1 isoform X1 [K06279]
  ITGA5 (119059834): integrin alpha-5 [K06484]
  ITGB3 (119062621): integrin beta-3 [K06493]
  ABL1 (119059032): tyrosine-protein kinase ABL1 isoform X1 [K06619; EC 2.7.10.2]
  E2F3 (119055414): transcription factor E2F3 isoform X1 [K06620]
  CDKN1B (119042826): cyclin-dependent kinase inhibitor 1B [K06624]
  CDKN1A (119050063): cyclin-dependent kinase inhibitor 1 [K06625]
  CCNE2 (119038552): G1/S-specific cyclin-E2 isoform X1 [K06626]
  CCNE1 (119049234): G1/S-specific cyclin-E1 [K06626]
  MDM2 (119052717): E3 ubiquitin-protein ligase Mdm2 isoform X1 [K06643; EC 2.3.2.27]
  CDC25A (119038075): M-phase inducer phosphatase 1 isoform X1 [K06645; EC 3.1.3.48]
  IRS2 (119042698): insulin receptor substrate 2 isoform X1 [K07187]
  MTOR (119064071): serine/threonine-protein kinase mTOR isoform X1 [K07203; EC 2.7.11.1]
  RPTOR (119058513): regulatory-associated protein of mTOR isoform X1 [K07204]
  IKBKB (119047140): inhibitor of nuclear factor kappa-B kinase subunit beta isoform X1 [K07209; EC 2.7.11.10]
  119063849: cytochrome P450 family 1 subfamily B1 [K07410; EC 1.14.14.1]
  119040651: 1,25-dihydroxyvitamin D(3) 24-hydroxylase, mitochondrial [K07436; EC 1.14.15.16]
  VIM (119061290): vimentin [K07606]
  KRAS (119048987): GTPase KRas isoform X1 [K07827]
  NRAS (119041711): GTPase NRas [K07828]
  MMP16 (119047348): matrix metalloproteinase-16 (membrane-inserted) [K07996; EC 3.4.24.-]
  EZR (119034996): ezrin [K08007]
  DDIT4 (119038162): DNA damage-inducible transcript 4 protein [K08270]
  ST14 (119041077): suppressor of tumorigenicity protein 14 [K08670; EC 3.4.21.109]
  HMGA2 (119042315): high mobility group protein HMGI-C [K09283]
  HOXD10 (119057220): homrobox protein Hox-D10 [K09295]
  ZEB1 (119063898): zinc finger homeobox protein 1 [K09299]
  E2F2 (119042238): transcription factor E2F2 isoform X1 [K09389]
  RASSF1 (119036632): Ras association domain-containing protein 1 [K09850]
  MDM4 (119056791): protein Mdm4 [K10127]
  SERPINB5 (119057576): serpin B5 [K10139]
  CCNG1 (119065810): cyclin G1 [K10145]
  TP63 (119039114): tumor protein p63 [K10149]
  CCND2 (119054859): G1/S-specific cyclin-D2 [K10151]
  TPM1 (119053433): tropomyosin alpha-1 chain isoform X1 [K10373]
  119054670: tropomyosin-1-like [K10373]
  UBE2I (119058198): SUMO-conjugating enzyme UBC9 [K10577]
  BRCA1 (119051686): LOW QUALITY PROTEIN: breast cancer type 1 susceptibility protein [K10605; EC 2.3.2.27]
  HDAC5 (119041787): histone deacetylase 5 isoform X1 [K11406; EC 3.5.1.98]
  HDAC4 (119061086): histone deacetylase 4 isoform X1 [K11406; EC 3.5.1.98]
  SIRT1 (119048700): NAD-dependent protein deacetylase sirtuin-1 isoform X1 [K11411; EC 2.3.1.286]
  EZH2 (119051022): histone-lysine N-methyltransferase EZH2 [K11430; EC 2.1.1.356]
  BMI1 (119063908): polycomb complex protein BMI-1 [K11459]
  DICER1 (119037854): endoribonuclease Dicer isoform X1 [K11592; EC 3.1.26.-]
  PTGS2 (119059729): prostaglandin G/H synthase 2 [K11987; EC 1.14.99.1]
  TRIM71 (119051444): tripartite motif-containing protein 71 [K12035; EC 2.3.2.27]
  MARCKS (119038664): myristoylated alanine-rich C-kinase substrate [K12561]
  HNRNPK (119059052): heterogeneous nuclear ribonucleoprotein K [K12886]
  TGFB2 (119045813): transforming growth factor beta-2 proprotein isoform X1 [K13376]
  SLC7A1 (119054861): high affinity cationic amino acid transporter 1 [K13863]
  BAK1 (119041220): bcl-2 homologous antagonist/killer isoform X1 [K14021]
  SLC45A3 (119056818): solute carrier family 45 member 3 [K15379]
  IRS1 (119044737): insulin receptor substrate 1 [K16172]
  BCL2L11 (119062736): bcl-2-like protein 11 isoform X5 [K16341]
  THBS1 (119048145): thrombospondin-1 [K16857]
  PDCD4 (119064036): programmed cell death protein 4 [K16865]
  TIMP3 (119060551): metalloproteinase inhibitor 3 [K16866]
  SPRY2 (119049222): protein sprouty homolog 2 [K17383]
  PDGFB (119060441): platelet-derived growth factor subunit B [K17386]
  KIF23 (119057070): kinesin-like protein KIF23 isoform X1 [K17387]
  CDCA5 (119050257): sororin isoform X1 [K17390]
  IGF2BP1 (119052630): insulin-like growth factor 2 mRNA-binding protein 1 [K17391]
  DNMT3A (119050436): DNA (cytosine-5)-methyltransferase 3A [K17398; EC 2.1.1.37]
  ZFPM2 (119040402): zinc finger protein ZFPM2 [K17442]
  SHC4 (119057612): SHC-transforming protein 4 isoform X1 [K17449]
  E2F1 (119047797): transcription factor E2F1 [K17454]
  BMF (119061274): Bcl-2-modifying factor [K17460]
  RECK (119048752): reversion-inducing-cysteine-rich protein with kazal motifs [K17461]
  PRKCE (119060907): protein kinase C epsilon type isoform X1 [K18050; EC 2.7.11.13]
  PRKCB (119043241): protein kinase C beta type isoform X1 [K19662; EC 2.7.11.13]
  PRKCG (119036009): protein kinase C gamma type [K19663; EC 2.7.11.13]
  NOTCH2 (119065661): Notch 2 [K20994]
  NOTCH3 (119061854): Notch 3 [K20995]
  119053744: Notch 4 [K20996]
  NOTCH4 (119059827): Notch 4 [K20996]
  FSCN1 (119041536): fascin 1 [K23551]
  ZEB2 (119056656): zinc finger homeobox protein 2 [K23560]
  SOX4 (119038730): transcription factor SOX4 (SOX group C) [K23581]
  FOXP1 (119052894): forkhead box protein P1 [K23582]
